Lipid IV(A) biosynthesis in Klebsiella pneumoniae subsp. ozaenae

Class: Glycolipid biosynthesis. Proteins placed by automatic annotation (unreviewed entries).

Sub-pathway: lipid IV(A) from (3R)-3-hydroxytetradecanoyl-[acyl-carrier-protein] and UDP-N-acetyl-alpha-D-glucosamine
Step 1 of 6: acyl-[acyl-carrier-protein]--UDP-N-acetylglucosamine O-acyltransferase (EC 2.3.1.129). Genes: lpxA (NCTC5050_06478, A0A378C0J0)
  a (3R)-hydroxyacyl-[ACP] + UDP-N-acetyl-alpha-D-glucosamine = a UDP-3-O-[(3R)-3-hydroxyacyl]-N-acetyl-alpha-D-glucosamine + holo-[ACP] [RHEA:67812]
Step 2 of 6: UDP-3-O-acyl-N-acetylglucosamine deacetylase (EC 3.5.1.108). Genes: lpxC_2 (NCTC5050_06609, A0A378C1A2)
  a UDP-3-O-[(3R)-3-hydroxyacyl]-N-acetyl-alpha-D-glucosamine + H2O = a UDP-3-O-[(3R)-3-hydroxyacyl]-alpha-D-glucosamine + acetate [RHEA:67816]
Step 3 of 6: UDP-3-O-(3-hydroxymyristoyl)glucosamine N-acyltransferase (EC 2.3.1.191). Genes: lpxD (NCTC5050_06480, A0A378C0N3)
  a UDP-3-O-[(3R)-3-hydroxyacyl]-alpha-D-glucosamine + a (3R)-hydroxyacyl-[ACP] = a UDP-2-N,3-O-bis[(3R)-3-hydroxyacyl]-alpha-D-glucosamine + holo-[ACP] + H(+) [RHEA:53836]
  UDP-3-O-[(3R)-3-hydroxytetradecanoyl]-alpha-D-glucosamine + (3R)-hydroxytetradecanoyl-[ACP] = UDP-2-N,3-O-bis[(3R)-3-hydroxytetradecanoyl]-alpha-D-glucosamine + holo-[ACP] + H(+) [RHEA:17817]
Step 4 of 6: UDP-2,3-diacylglucosamine diphosphatase (EC 3.6.1.54). Genes: lpxH_1 (NCTC5050_06022, A0A378BXW0)
  UDP-2-N,3-O-bis[(3R)-3-hydroxytetradecanoyl]-alpha-D-glucosamine + H2O = 2-N,3-O-bis[(3R)-3-hydroxytetradecanoyl]-alpha-D-glucosaminyl 1-phosphate + UMP + 2 H(+) [RHEA:25213]
Step 5 of 6: lipid-A-disaccharide synthase (EC 2.4.1.182). Genes: lpxB (NCTC5050_06477, A0A378C0J6)
  a lipid X + a UDP-2-N,3-O-bis[(3R)-3-hydroxyacyl]-alpha-D-glucosamine = a lipid A disaccharide + UDP + H(+) [RHEA:67828]
  2-N,3-O-bis[(3R)-3-hydroxytetradecanoyl]-alpha-D-glucosaminyl 1-phosphate + UDP-2-N,3-O-bis[(3R)-3-hydroxytetradecanoyl]-alpha-D-glucosamine = lipid A disaccharide (E. coli) + UDP + H(+) [RHEA:22668]
Step 6 of 6: tetraacyldisaccharide 4'-kinase (EC 2.7.1.130). Genes: lpxK (NCTC5050_05382, A0A378BNE9)
  a lipid A disaccharide + ATP = a lipid IVA + ADP + H(+) [RHEA:67840]
